Organism: Coffea canephora
Source: MapMan bin assignment (PLAZA 5.0)

Genes assigned to this bin (3):
- Cc02_g04060
- Cc07_g07930
- Cc11_g16440

MapMan bin: Protein homeostasis > proteolysis > metallopeptidase activities > M3-class metalloprotease
Identifier: 19.4.5.1
Parent bin: Protein homeostasis > proteolysis > metallopeptidase activities
